Organism: Homo sapiens
Category: Metabolite Pathway / Metabolic

Description
9-Methyldecanoylcarnitine is an acylcarnitine. The general role of acylcarnitines is to transport acyl-groups, organic acids and fatty acids, from the cytoplasm into the mitochondria so that they can be broken down to produce energy. As part of this process, 9-methyldecanoic acid is first transported into the cell via the long-chain fatty acid transport protein 1 (FATP1). Once inside the cell it undergoes a reaction to form an acyl-CoA derivative called 9-methyldecanoyl-CoA. This reaction is facilitated by the long-chain fatty-acid CoA ligase 1 protein, which adds a CoA moiety to appropriate acyl groups. Many acyl-CoA groups will then further react with other zwitterionic compounds such as carnitine (to form acylcarnitines) and amino acids (to form acyl amides). The carnitine needed to form acylcarnitines inside the cell is transported into the cell by the organic cation/carnitine transporter 2. In forming an acylcarnitine derivative, 9-methyldecanoyl-CoA reacts with L-carnitine to form 9-methyldecanoylcarnitine. This reaction is catalyzed by carnitine O-palmitoyltransferase. This enzyme resides in the mitochondrial outer membrane. While this reaction takes place, the 9-methyldecanoylcarnitine is moved into the mitochondrial intermembrane space. Following the reaction, the newly synthesized acylcarnitine is transported into the mitochondrial matrix by a mitochondrial carnitine/acylcarnitine carrier protein found in the mitochondrial inner membrane. Once in the matrix, 9-methyldecanoylcarnitine can react with the carnitine O-palmitoyltransferase 2 enzyme found in the mitochondrial inner membrane to once again form 9-methyldecanoyl-CoA and L-carnitine. 9-Methyldecanoyl-CoA then enters into the mitochondrial beta-oxidation pathway to form aceytl-CoA. Acetyl-CoA can go on to enter the TCA cycle, or it can react with L-carnitine to form L-acetylcarnitine in a reaction catalyzed by Carnitine O-acetyltransferase. This reaction can occur in both directions, and L-acetylcarnitine and CoA can react to form acetyl-CoA and L-carnitine in certain circumstances. Finally, acetyl-CoA in the cytosol can be catalyzed by acetyl-CoA carboxylase 1 to form malonyl-CoA, which inhibits the action of carnitine O-palmitoyltransferase 1, thereby preventing 9-methyldecanoylcarnitine from forming and thereby preventing it from being transported into the mitochondria.

Proteins
Carnitine O-palmitoyltransferase 1, liver isoform (CPT1A, P50416); Long-chain fatty acid transport protein 1 (SLC27A1, Q6PCB7); Mitochondrial carnitine/acylcarnitine carrier protein (SLC25A20, O43772); Long-chain-fatty-acid--CoA ligase 1 (ACSL1, P33121); Acetyl-CoA carboxylase 1 (ACACA, Q13085); Malonyl-CoA decarboxylase, mitochondrial (MLYCD, O95822); Carnitine O-palmitoyltransferase 2, mitochondrial (CPT2, P23786); Carnitine O-acetyltransferase (CRAT, P43155); Transporter

Genes in the diagram
SLC22A5

Compounds and other labels in the diagram
9-Methyldecanoic acid; Acetyl-CoA; Adenosine monophosphate; Adenosine triphosphate; Biotin; Carbon dioxide; Coenzyme A; Fatty Acids; L-Acetylcarnitine; L-Carnitine; Magnesium; Malonyl-CoA; Manganese; Pyrophosphate

Reactions among these elements
1. Malonyl-CoA => Acetyl-CoA + Carbon dioxide; enzyme: Malonyl-CoA decarboxylase, mitochondrial (MLYCD)
2. Acetyl-CoA + L-Carnitine <=> L-Acetylcarnitine + Coenzyme A; enzyme: Carnitine O-acetyltransferase (CRAT)
3. L-Acetylcarnitine + L-Carnitine => Acetyl-CoA + Coenzyme A; enzyme: Carnitine O-acetyltransferase (CRAT)
4. Acetyl-CoA => Malonyl-CoA; enzyme: Acetyl-CoA carboxylase 1 (ACACA)

References
PMID 1607358, PMID 8584017, PMID 14702039, PMID 12189492, PMID 7892212

Pathway: Acylcarnitine 9-Methyldecanoylcarnitine (SMP0123595, PW125051)